Pyrimidine metabolism - Sphingomonas koreensis
KEGG pathway skr00240
Organism: Sphingomonas koreensis (Prokaryotes > Bacteria > Alphaproteobacteria > Sphingomonas)
Derived from the reference map by orthology, which does not show that the pathway is active here.
Class: Metabolism > Nucleotide metabolism

## Pyrimidine deoxyribonucleotide biosynthesis, UDP => dTTP (module M00938, complete in this genome)
1) UDP => dUDP. dUDP + Thioredoxin disulfide + H2O <=> Thioredoxin + UDP (R02018, EC 1.17.4.1). Catalysed by ribonucleoside-diphosphate reductase alpha chain: BRX40_05475; ribonucleoside-diphosphate reductase beta chain: BRX40_05490.
2) dUDP <=> dUTP. ATP + dUDP <=> ADP + dUTP (R02331, EC 2.7.4.6). Catalysed by nucleoside-diphosphate kinase: BRX40_10465.
3) dUTP => dUMP. dUTP + H2O <=> dUMP + Diphosphate (R02100, EC 3.6.1.23). Catalysed by dUTP diphosphatase: BRX40_18725.
4) dUMP => dTMP. dUMP + 5,10-Methylenetetrahydrofolate <=> Dihydrofolate + dTMP (R02101, EC 2.1.1.45). Catalysed by thymidylate synthase: BRX40_01215.
5) dTMP => dTDP. ATP + dTMP <=> ADP + dTDP (R02094, EC 2.7.4.9). Catalysed by dTMP kinase: BRX40_14010.
6) dTDP <=> dTTP. ATP + dTDP <=> ADP + dTTP (R02093, EC 2.7.4.6). Catalysed by nucleoside-diphosphate kinase: BRX40_10465.

## Pyrimidine ribonucleotide biosynthesis, UMP => UDP/UTP,CDP/CTP (module M00052, complete in this genome)
1) UMP <=> UDP. ATP + UMP <=> ADP + UDP (R00158, EC 2.7.4.22). Catalysed by uridylate kinase: BRX40_14320.
2) UDP <=> UTP. ATP + UDP <=> ADP + UTP (R00156, EC 2.7.4.6). Catalysed by nucleoside-diphosphate kinase: BRX40_10465.
3) UTP => CTP. ATP + UTP + Ammonia <=> ADP + Orthophosphate + CTP (R00571, EC 6.3.4.2). Catalysed by CTP synthase: BRX40_15130. Alternatively: ATP + UTP + L-Glutamine + H2O <=> ADP + Orthophosphate + CTP + L-Glutamate (R00573, EC 6.3.4.2). Catalysed by CTP synthase: BRX40_15130.
4) CTP <=> CDP. ATP + CDP <=> ADP + CTP (R00570, EC 2.7.4.6). Catalysed by nucleoside-diphosphate kinase: BRX40_10465.

## Deoxyribonucleotide biosynthesis, ADP/GDP/CDP/UDP => dATP/dGTP/dCTP/dUTP (module M00053, complete in this genome)
1) ADP => dADP. dADP + Thioredoxin disulfide + H2O <=> Thioredoxin + ADP (R02017, EC 1.17.4.1). Catalysed by ribonucleoside-diphosphate reductase alpha chain: BRX40_05475; ribonucleoside-diphosphate reductase beta chain: BRX40_05490.
2) dADP => dATP. ATP + dADP <=> ADP + dATP (R01137, EC 2.7.4.6). Catalysed by nucleoside-diphosphate kinase: BRX40_10465.
3) New starting compound: GDP => dGDP. dGDP + Thioredoxin disulfide + H2O <=> GDP + Thioredoxin (R02019, EC 1.17.4.1). Catalysed by ribonucleoside-diphosphate reductase alpha chain: BRX40_05475; ribonucleoside-diphosphate reductase beta chain: BRX40_05490.
4) dGDP => dGTP. ATP + dGDP <=> ADP + dGTP (R01857, EC 2.7.4.6). Catalysed by nucleoside-diphosphate kinase: BRX40_10465.
5) New starting compound: CDP => dCDP. dCDP + Thioredoxin disulfide + H2O <=> Thioredoxin + CDP (R02024, EC 1.17.4.1). Catalysed by ribonucleoside-diphosphate reductase alpha chain: BRX40_05475; ribonucleoside-diphosphate reductase beta chain: BRX40_05490.
6) dCDP <=> dCTP. ATP + dCDP <=> ADP + dCTP (R02326, EC 2.7.4.6). Catalysed by nucleoside-diphosphate kinase: BRX40_10465.
7) New starting compound: UDP => dUDP. Reaction R02018 (BRX40_05475, BRX40_05490), as in step 1 of module M00938.
8) dUDP <=> dUTP. Reaction R02331 (BRX40_10465), as in step 2 of module M00938.

## De novo pyrimidine biosynthesis, glutamine (+ PRPP) => UMP (module M00051, partly present)
1) L-Glutamine => Carbamoyl phosphate. 2 ATP + L-Glutamine + HCO3- + H2O <=> 2 ADP + Orthophosphate + L-Glutamate + Carbamoyl phosphate (R00575, EC 6.3.5.5). Catalysed by carbamoyl-phosphate synthase large subunit: BRX40_13150, BRX40_15970; carbamoyl-phosphate synthase small subunit: BRX40_13140.
2) Carbamoyl phosphate => N-Carbamoyl-L-aspartate. Carbamoyl phosphate + L-Aspartate <=> Orthophosphate + N-Carbamoyl-L-aspartate (R01397, EC 2.1.3.2). Catalysed by aspartate carbamoyltransferase catalytic subunit: BRX40_13500.
3) N-Carbamoyl-L-aspartate <=> (S)-Dihydroorotate. (S)-Dihydroorotate + H2O <=> N-Carbamoyl-L-aspartate (R01993, EC 3.5.2.3). Catalysed by dihydroorotase: BRX40_04505, BRX40_13495.
4) (S)-Dihydroorotate <=> Orotate. (S)-Dihydroorotate + Quinone <=> Orotate + Hydroquinone (R01868, EC 1.3.5.2). Catalysed by dihydroorotate dehydrogenase: BRX40_07770.
5) Orotate + 5-Phospho-alpha-D-ribose 1-diphosphate <=> Orotidine 5'-phosphate. Orotidine 5'-phosphate + Diphosphate <=> Orotate + 5-Phospho-alpha-D-ribose 1-diphosphate (R01870, EC 2.4.2.10). Catalysed by orotate phosphoribosyltransferase: BRX40_02825.
6) Orotidine 5'-phosphate => UMP. Orotidine 5'-phosphate <=> UMP + CO2 (R00965, EC 4.1.1.23). Catalysed by orotidine-5'-phosphate decarboxylase: BRX40_14565.

## Further reactions
3-Oxopropanoate => 3-Hydroxypropanoate. 3-Hydroxypropanoate + NADP+ <=> 3-Oxopropanoate + NADPH + H+ (R09289, EC 1.1.1.-). Catalysed by 3-hydroxypropanoate dehydrogenase: BRX40_02350.
UMP => Uridine. UMP + H2O <=> Uridine + Orthophosphate (R00963, EC 3.1.3.5). Catalysed by 5'-nucleotidase: BRX40_08750; 5'/3'-nucleotidase: BRX40_14790.
dUMP => dUDP. ATP + dUMP <=> ADP + dUDP (R02098, EC 2.7.4.9). Catalysed by dTMP kinase: BRX40_14010.
dUMP => Deoxyuridine. dUMP + H2O <=> Deoxyuridine + Orthophosphate (R02102, EC 3.1.3.5). Catalysed by 5'-nucleotidase: BRX40_08750; 5'/3'-nucleotidase: BRX40_14790.
Deoxyuridine => dUMP. ATP + Deoxyuridine <=> ADP + dUMP (R02099, EC 2.7.1.21). Catalysed by thymidine kinase: BRX40_03415.
Deoxyuridine <=> Uracil. Deoxyuridine + Orthophosphate <=> Uracil + 2-Deoxy-D-ribose 1-phosphate (R02484, EC 2.4.2.4). Catalysed by thymidine phosphorylase: BRX40_22805.
dTMP => Thymidine. dTMP + H2O <=> Thymidine + Orthophosphate (R01569, EC 3.1.3.5). Catalysed by 5'-nucleotidase: BRX40_08750; 5'/3'-nucleotidase: BRX40_14790.
Thymidine => dTMP. ATP + Thymidine <=> ADP + dTMP (R01567, EC 2.7.1.21). Catalysed by thymidine kinase: BRX40_03415.
Thymidine <=> Thymine + 2-Deoxy-D-ribose 1-phosphate. Thymidine + Orthophosphate <=> Thymine + 2-Deoxy-D-ribose 1-phosphate (R01570, EC 2.4.2.4). Catalysed by thymidine phosphorylase: BRX40_22805.
dTTP => dTMP. dTTP + H2O <=> dTMP + Diphosphate (R11323, EC 3.6.1.9, 3.6.1.-). Catalysed by nucleoside triphosphate diphosphatase: BRX40_14040; nucleoside triphosphate pyrophosphatase: BRX40_02335, BRX40_03660.
UTP => UMP. UTP + H2O <=> UMP + Diphosphate (R00662, EC 3.6.1.9, 3.6.1.-). Catalysed by nucleoside triphosphate diphosphatase: BRX40_14040; nucleoside triphosphate pyrophosphatase: BRX40_02335, BRX40_03660.
CTP => CMP. CTP + H2O <=> CMP + Diphosphate (R00515, EC 3.6.1.9, 3.6.1.-). Catalysed by nucleoside triphosphate diphosphatase: BRX40_14040; nucleoside triphosphate pyrophosphatase: BRX40_02335, BRX40_03660.
CMP => Cytidine. CMP + H2O <=> Cytidine + Orthophosphate (R00511, EC 3.1.3.5). Catalysed by 5'-nucleotidase: BRX40_08750; 5'/3'-nucleotidase: BRX40_14790.
CMP <=> CDP. ATP + CMP <=> ADP + CDP (R00512, EC 2.7.4.25). Catalysed by CMP/dCMP kinase: BRX40_14230.
dCMP => Deoxycytidine. dCMP + H2O <=> Deoxycytidine + Orthophosphate (R01664, EC 3.1.3.5). Catalysed by 5'-nucleotidase: BRX40_08750; 5'/3'-nucleotidase: BRX40_14790.
dCMP <=> dCDP. ATP + dCMP <=> ADP + dCDP (R01665, EC 2.7.4.25). Catalysed by CMP/dCMP kinase: BRX40_14230.
2'-Deoxy-5-hydroxymethylcytidine-5'-diphosphate => 2'-Deoxy-5-hydroxymethylcytidine-5'-triphosphate. 2'-Deoxy-5-hydroxymethylcytidine-5'-diphosphate + ATP <=> 2'-Deoxy-5-hydroxymethylcytidine-5'-triphosphate + ADP (R00139, EC 2.7.4.6). Catalysed by nucleoside-diphosphate kinase: BRX40_10465.
Deoxycytidine => Deoxyuridine. Deoxycytidine + H2O <=> Deoxyuridine + Ammonia (R02485, EC 3.5.4.5). Catalysed by cytidine deaminase: BRX40_07580.
dCTP => dUTP. dCTP + H2O <=> dUTP + Ammonia (R02325, EC 3.5.4.13). Catalysed by dCTP deaminase: BRX40_07575.
Cytidine => Uridine. Cytidine + H2O <=> Uridine + Ammonia (R01878, EC 3.5.4.5). Catalysed by cytidine deaminase: BRX40_07580.
3'-UMP => Uridine. 3'-UMP + H2O <=> Uridine + Orthophosphate (R01877, EC 3.1.3.6). Catalysed by 5'/3'-nucleotidase: BRX40_14790.
3'-CMP => Cytidine. 3'-CMP + H2O <=> Cytidine + Orthophosphate (R02370, EC 3.1.3.6). Catalysed by 5'/3'-nucleotidase: BRX40_14790.

## Modules complete in this genome
Pyrimidine ribonucleotide biosynthesis, UMP => UDP/UTP,CDP/CTP (M00052)
Deoxyribonucleotide biosynthesis, ADP/GDP/CDP/UDP => dATP/dGTP/dCTP/dUTP (M00053)
Pyrimidine deoxyribonucleotide biosynthesis, UDP => dTTP (M00938)
